L-methionine biosynthesis via de novo pathway in Alteromonas confluentis

Class: Amino-acid biosynthesis. Proteins placed by automatic annotation (unreviewed entries).

Sub-pathway: L-homoserine from L-aspartate
Step 1 of 3: aspartate kinase (EC 2.7.2.4). Genes: BFC18_05135 (A0A1E7ZF11)
  L-aspartate + ATP = 4-phospho-L-aspartate + ADP [RHEA:23776]
Step 1 of 3: aspartate kinase (EC 2.7.2.4); homoserine dehydrogenase (EC 1.1.1.3). Genes: BFC18_08930 (A0A1E7ZCT7)
  L-aspartate + ATP = 4-phospho-L-aspartate + ADP [RHEA:23776]
  L-homoserine + NAD(+) = L-aspartate 4-semialdehyde + NADH + H(+) [RHEA:15757]
  L-homoserine + NADP(+) = L-aspartate 4-semialdehyde + NADPH + H(+) [RHEA:15761]
Step 2 of 3: aspartate-semialdehyde dehydrogenase (EC 1.2.1.11). Genes: asd (BFC18_00325, A0A1E7Z8T0), asd (BFC18_11125, A0A1E7ZBV7)
  L-aspartate 4-semialdehyde + phosphate + NADP(+) = 4-phospho-L-aspartate + NADPH + H(+) [RHEA:24284]

Sub-pathway: O-succinyl-L-homoserine from L-homoserine
Step 1 of 1: homoserine O-succinyltransferase (EC 2.3.1.46). Genes: metAS (BFC18_19370, A0A1E7Z5V3)
  L-homoserine + succinyl-CoA = O-succinyl-L-homoserine + CoA [RHEA:22008]
